Glyoxylate and dicarboxylate metabolism - Rhodoluna lacicola
KEGG pathway rla00630
Organism: Rhodoluna lacicola (Prokaryotes > Bacteria > Actinomycetota > Rhodoluna)
Projected from a reference pathway through KEGG orthologs, so not all of it need apply to this organism.
Class: Metabolism > Carbohydrate metabolism

Reactions:
  Propanoyl-CoA => (S)-Methylmalonyl-CoA. ATP + Propanoyl-CoA + HCO3- <=> ADP + Orthophosphate + (S)-Methylmalonyl-CoA (R01859, EC 6.4.1.3). Catalysed by acetyl-CoA/propionyl-CoA/long-chain acyl-CoA carboxylase, biotin carboxylase, biotin carboxyl carrier protein: Rhola_00011390; propionyl-CoA/long-chain acyl-CoA carboxylase carboxyl transferase subunit: Rhola_00011320.
  Glycine => L-Serine. 5,10-Methylenetetrahydrofolate + Glycine + H2O <=> Tetrahydrofolate + L-Serine (R00945, EC 2.1.2.1). Catalysed by glycine hydroxymethyltransferase: Rhola_00011750.
  Glycine => Ammonia. Glycine + Tetrahydrofolate + NAD+ <=> 5,10-Methylenetetrahydrofolate + Ammonia + CO2 + NADH + H+ (R01221, EC 1.4.1.27). Catalysed by dihydrolipoyl dehydrogenase: Rhola_00006760.
  Acetyl-CoA + Oxaloacetate <=> Citrate. Citrate + CoA <=> Acetyl-CoA + H2O + Oxaloacetate (R00351, EC 2.3.3.1). Catalysed by citrate synthase: Rhola_00009130.
  Citrate <=> cis-Aconitate. Citrate <=> cis-Aconitate + H2O (R01325, EC 4.2.1.3). Catalysed by aconitate hydratase A / 2-methylisocitrate dehydratase: Rhola_00006940.
  cis-Aconitate <=> Isocitrate. Isocitrate <=> cis-Aconitate + H2O (R01900, EC 4.2.1.3). Catalysed by aconitate hydratase A / 2-methylisocitrate dehydratase: Rhola_00006940.
  2-Oxoglutarate + Glyoxylate => 2-Hydroxy-3-oxoadipate. 2-Hydroxy-3-oxoadipate + CO2 <=> 2-Oxoglutarate + Glyoxylate (R00474, EC 2.2.1.5). Catalysed by multifunctional 2-oxoglutarate metabolism enzyme: Rhola_00009530.
  L-Glutamate => L-Glutamine. ATP + L-Glutamate + Ammonia <=> ADP + Orthophosphate + L-Glutamine (R00253, EC 6.3.1.2). Catalysed by glutamine synthetase: Rhola_00006670, Rhola_00006690.
  Hydroxypyruvate <=> 2-Hydroxy-3-oxopropanoate (R01394, EC 5.3.1.22). Catalysed by hydroxypyruvate isomerase: Rhola_00013380.
  Acetate => Acetyl-CoA. ATP + Acetate + CoA <=> AMP + Diphosphate + Acetyl-CoA (R00235, EC 6.2.1.1). Catalysed by acetyl-CoA synthetase: Rhola_00003200.
  N-Formylderivatives => Formate. 10-Formyltetrahydrofolate + H2O <=> Formate + Tetrahydrofolate (R00944, EC 3.5.1.10). Catalysed by formyltetrahydrofolate deformylase: Rhola_00011770.
